Choline degradation in Syntrophotalea carbinolica DSM 2380

Class: Amine and polyamine metabolism. Proteins placed by automatic annotation (unreviewed entries).

Other members. Genes: Pcar_0943 (Q3A611), Pcar_0937 (Q3A617)
